Target: IGLV3-16
Organism: Homo sapiens
Evidence: text mining, prediction, high-throughput screens or automatic expansion of pathway diagrams; not curated as such by hand
Identifier: A0A075B6K0
Protein name: Immunoglobulin lambda variable 3-16

Text-mined or predicted regulation:
- Transcription factors without a cited paper, each regulates transcription of IGLV3-16: CEBPA, CTCF, EGR1, ETS1, STAT1, ZNF263 [PAZAR, DoRothEA confidence D]; ZNF589 [ReMap, DoRothEA confidence D]

Intercellular roles and location: cell surface, ecm, extracellular, plasma membrane, secreted